Acarbose and validamycin biosynthesis - Methylophilus sp. TWE2
KEGG pathway meu00525
Organism: Methylophilus sp. TWE2 (Prokaryotes > Bacteria > Betaproteobacteria > Methylophilus)
Derived from the reference map by orthology, which does not show that the pathway is active here.
Class: Metabolism > Biosynthesis of other secondary metabolites

## Reactions
  D-Glucose 1-phosphate => dTDP-glucose. dTTP + D-Glucose 1-phosphate <=> Diphosphate + dTDP-glucose (R02328, EC 2.7.7.24). Catalysed by glucose-1-phosphate thymidylyltransferase: ACJ67_08040.
  dTDP-glucose => dTDP-4-oxo-6-deoxy-D-glucose. dTDP-glucose <=> dTDP-4-oxo-6-deoxy-D-glucose + H2O (R06513, EC 4.2.1.46). Catalysed by dTDP-glucose 4,6-dehydratase: ACJ67_08050.

## Compounds on the reference map, across all species
D-Glucose 1-phosphate; dTDP-glucose; dTDP-4-amino-4,6-dideoxy-D-glucose; Acarbose; dTDP-4-oxo-6-deoxy-D-glucose; Validamycin A; 2-epi-5-epi-Valiolone; 2-epi-5-epi-Valiolone 7-phosphate; 5-epi-Valiolone 7-phosphate; 5-epi-Valiolone; 2-Keto-5-epi-valiolone; Valienone; Valienone 7-phosphate; Salbostatin; Cetoniacytone A; Validoxylamine A; alpha-D-Sedoheptulopyranose 7-phosphate; Acarbose 7IV-phosphate; 5-epi-Valiolol 7-phosphate; 1-epi-Valienol 7-phosphate; 1,7-Diphospho-1-epi-valienol; NDP-1-epi-valienol 7-phosphate; dTDP-acarviose-7-phosphate; 1-epi-Valienol 1-phosphate; NDP-1-epi-valienol; Salbostatin 6'-phosphate; Validamine 7-phosphate; Validone 7-phosphate; Validoxylamine A 7'-phosphate; 2-Amino-5-epi-valiolone; 2-Aminovalienone; Cetoniacytone B; Validamycin B; Valienol 1-phosphate; GDP-valienol; Valienol 7-phosphate

## Related pathways
  Pentose phosphate pathway; Amino sugar and nucleotide sugar metabolism
